Pathway: Biosynthesis of siderophore group nonribosomal peptides - Burkholderia plantarii ATCC 43733
KEGG pathway bpla01053
Organism: Burkholderia plantarii ATCC 43733 (Prokaryotes > Bacteria > Betaproteobacteria > Burkholderia)
Projected from a reference pathway through KEGG orthologs, so not all of it need apply to this organism.
Class: Metabolism > Metabolism of terpenoids and polyketides

Reactions:
  Chorismate <=> Isochorismate (R01717, EC 5.4.4.2). Catalysed by salicylate biosynthesis isochorismate synthase: bpln_1g19150.
  Isochorismate => Salicylate. Isochorismate <=> Salicylate + Pyruvate (R06602, EC 4.2.99.21). Catalysed by isochorismate pyruvate lyase: bpln_1g19140.

Other genes on the map:
  bpln_1g19120: pyochelin biosynthesis protein PchD [K12238; EC 6.2.1.61]
  bpln_1g19100: dihydroaeruginoic acid synthetase PchE [K12239; EC 6.2.1.69]
  bpln_1g19090: pyochelin synthetase PchF [K12240; EC 6.2.1.69]
  bpln_1g19080: pyochelin biosynthetic protein PchG [K12241]
  bpln_2g16740: thiazolinyl imide reductase [K04785]
